MapMan bin: Protein biosynthesis > organelle machinery > plastidial ribosome > small ribosomal subunit proteome > component psRPS2
Species: Oryza sativa Kitaake
Database: MapMan bin assignment (PLAZA 5.0)
Identifier: 17.7.2.2.2
Parent bin: Protein biosynthesis > organelle machinery > plastidial ribosome > small ribosomal subunit proteome

Genes assigned to this bin (4):
OsKitaake01g357800, OsKitaake02g155725, OsKitaake10g067900, OsKitaake10g068524
